DNA replication - Kwoniella pini
KEGG pathway kpin03030
Organism: Kwoniella pini (Eukaryotes > Fungi > Basidiomycetes > Tremellomycetes)
Derived from the reference map by orthology, which does not show that the pathway is active here.
Class: Genetic Information Processing > Replication and repair

A complex network of interacting proteins and enzymes is required for DNA replication. Generally, DNA replication follows a multistep enzymatic pathway. At the DNA replication fork, a DNA helicase (DnaB or MCM complex) precedes the DNA synthetic machinery and unwinds the duplex parental DNA in cooperation with the SSB or RPA. On the leading strand, replication occurs continuously in a 5 to 3 direction, whereas on the lagging strand, DNA replication occurs discontinuously by synthesis and joining of short Okazaki fragments. In prokaryotes, the leading strand replication apparatus consists of a DNA polymerase (pol III core), a sliding clamp (beta), and a clamp loader (gamma delta complex). The DNA primase (DnaG) is needed to form RNA primers. Normally, during replication of the lagging-strand DNA template, an RNA primer is removed either by an RNase H or by the 5 to 3 exonuclease activity of DNA pol I, and the DNA ligase joins the Okazaki fragments. In eukaryotes, three DNA polymerases (alpha, delta, and epsilon) have been identified. DNA primase forms a permanent complex with DNA polymerase alpha. PCNA and RFC function as a clamp and a clamp loader. FEN 1 and RNase H1 remove the RNA from the Okazaki fragments and DNA ligase I joins the DNA.

## Genes
* I206_104626 (30170530): (RefSeq) uncharacterized protein [K07466]
* I206_106711 (30175769): (RefSeq) proliferating cell nuclear antigen (pcna) [K04802]
* I206_105565 (30171901): (RefSeq) uncharacterized protein [K10742; EC 5.6.2.3, 3.1.-.-]
* I206_101643 (30174756): (RefSeq) flap endonuclease 1 [K04799; EC 3.1.-.-]
* I206_105988 (30173180): (RefSeq) uncharacterized protein [K10747; EC 6.5.1.1, 6.5.1.6, 6.5.1.7]
* I206_101391 (30175008): (RefSeq) uncharacterized protein [K02320; EC 2.7.7.7]
* I206_100404 (30169290): (RefSeq) uncharacterized protein [K02321]
* I206_107731 (30174434): (RefSeq) uncharacterized protein [K02684; EC 2.7.7.102]
* I206_101973 (30175305): (RefSeq) uncharacterized protein [K02685]
* I206_100767 (30168929): (RefSeq) DNA polymerase delta catalytic subunit [K02327; EC 2.7.7.7]
* I206_103639 (30169728): (RefSeq) uncharacterized protein [K02328]
* I206_102236 (30175973): (RefSeq) uncharacterized protein [K03504]
* I206_102944 (30171664): (RefSeq) uncharacterized protein [K03505]
* I206_100567 (30169127): (RefSeq) DNA polymerase epsilon catalytic subunit [K02324; EC 2.7.7.7]
* I206_107230 (30173594): (RefSeq) DNA polymerase epsilon subunit [K02325; EC 2.7.7.7]
* I206_100093 (30169604): (RefSeq) uncharacterized protein [K02326; EC 2.7.7.7]
* I206_106172 (30173366): (RefSeq) uncharacterized protein [K03506; EC 2.7.7.7]
* I206_105210 (30172250): (RefSeq) uncharacterized protein [K02540; EC 5.6.2.3]
* I206_104443 (30172345): (RefSeq) uncharacterized protein [K02541; EC 5.6.2.3]
* I206_106732 (30175749): (RefSeq) uncharacterized protein [K02212; EC 5.6.2.3]
* I206_103108 (30170258): (RefSeq) uncharacterized protein [K02209; EC 5.6.2.3]
* I206_103191 (30170174): (RefSeq) uncharacterized protein [K02542; EC 5.6.2.3]
* I206_106859 (30173964): (RefSeq) uncharacterized protein [K02210; EC 5.6.2.3]
* I206_104879 (30170788): (RefSeq) uncharacterized protein [K10739]
* I206_103383 (30169981): (RefSeq) uncharacterized protein [K10740]
* I206_100571 (30169123): (RefSeq) uncharacterized protein [K10754]
